D-glucarate degradation in Paraburkholderia acidiphila

Class: Carbohydrate acid metabolism. Proteins placed by automatic annotation (unreviewed entries).

Sub-pathway: 2,5-dioxopentanoate from D-glucarate
Step 1 of 2: glucarate dehydratase (EC 4.2.1.40). Genes: gudD (FAZ97_18650, A0A7Z2G8C0)
  D-glucarate = 5-dehydro-4-deoxy-D-glucarate + H2O [RHEA:14573]
Step 2 of 2: 5-dehydro-4-deoxyglucarate dehydratase (EC 4.2.1.41). Genes: kdgD (FAZ97_18655, A0A7Z2G848)
  5-dehydro-4-deoxy-D-glucarate + H(+) = 2,5-dioxopentanoate + CO2 + H2O [RHEA:24608]
